Organism: Bifidobacterium catulorum. Proteins placed by automatic annotation (unreviewed entries).

Member: glucose-1-phosphate adenylyltransferase (EC 2.7.7.27). Genes: glgC (DF200_00640, A0A2U2MV84)
  alpha-D-glucose 1-phosphate + ATP + H(+) = ADP-alpha-D-glucose + diphosphate [RHEA:12120]
Other members. Genes: glgB (DF200_01005, A0A2U2MVH3)

Pathway: glycogen biosynthesis (glycan biosynthesis) in Bifidobacterium catulorum.
